UTP and CTP dephosphorylation I in Scytosiphon promiscuus
Subsystem of 16bestgem Scytosiphon promiscuus MALE, a genome-scale metabolic model of Scytosiphon promiscuus. It holds 5 reactions and 21 genes.

reaction | equation | compartment | EC | gene rule | PMID
UTP:ammonia ligase(ADP-forming) | ATP + UTP + L-glutamine + H2O => 2 H+ + ADP + phosphate + CTP + L-glutamate | cytosol | - | (S_promiscuus_M_contig8_18248_1 and S_promiscuus_M_contig10_1151_1) or (S_promiscuus_M_contig8_18248_1) or (S_promiscuus_M_contig10_1151_1) or (S_promiscuus_M_contig2_5600_1) or (S_promiscuus_M_contig9_18952_1) | -
UDP diphosphohydrolase | UDP + H2O => phosphate + UMP + H+ | cytosol | - | (S_promiscuus_M_contig11_1822_1) or (S_promiscuus_M_contig17_3994_1) or (S_promiscuus_M_contig3_9350_1) or (S_promiscuus_M_contig28_8268_1) or (S_promiscuus_M_contig9_18854_1) or (S_promiscuus_M_contig23_6666_1) | -
Uridine 5'-monophosphate phosphohydrolase | UMP + H2O => uridine + phosphate | cytosol | - | (S_promiscuus_M_contig11_1736_1) or (S_promiscuus_M_contig51_15154_1) or (S_promiscuus_M_contig20_5703_1) or (S_promiscuus_M_contig2_5062_1) or (S_promiscuus_M_contig5_14497_1) or (S_promiscuus_M_contig23_6776_1) or (S_promiscuus_M_contig7_17208_1) or (S_promiscuus_M_contig6_16547_1) or (S_promiscuus_M_contig5_14649_1 and S_promiscuus_M_contig2_4707_1) or (S_promiscuus_M_contig20_5710_1) | -
CDP diphosphohydrolase | CDP + H2O => phosphate + CMP + H+ | cytosol | - | (S_promiscuus_M_contig11_1822_1) or (S_promiscuus_M_contig17_3994_1) or (S_promiscuus_M_contig3_9350_1) or (S_promiscuus_M_contig28_8268_1) or (S_promiscuus_M_contig9_18854_1) or (S_promiscuus_M_contig23_6666_1) | -
Cytidine-5'-monophosphate phosphohydrolase | CMP + H2O => cytidine + phosphate | cytosol | - | (S_promiscuus_M_contig20_5703_1) or (S_promiscuus_M_contig5_14497_1) or (S_promiscuus_M_contig23_6776_1) or (S_promiscuus_M_contig11_1736_1) or (S_promiscuus_M_contig2_5062_1) or (S_promiscuus_M_contig51_15154_1) or (S_promiscuus_M_contig7_17208_1) or (S_promiscuus_M_contig6_16547_1) or (S_promiscuus_M_contig5_14649_1 and S_promiscuus_M_contig2_4707_1) or (S_promiscuus_M_contig20_5710_1) | -